Nitrogen metabolism - Advenella mimigardefordensis
KEGG pathway amim00910
Organism: Advenella mimigardefordensis (Prokaryotes > Bacteria > Betaproteobacteria > Advenella)
The steps and any description are KEGG's general ones. This genome's genes are matched to them by orthology.
Class: Metabolism > Energy metabolism

The biological process of the nitrogen cycle is a complex interplay among different microorganisms catalyzing different reactions, where nitrogen is found in various oxidation states ranging from +5 in nitrate to -3 in ammonia. The core nitrogen cycle involves four reduction pathways and two oxidation pathways. Nitrogen fixation is the process of reducing atmospheric molecular nitrogen to ammonia, a biologically useful reduced form incorporated into amino acids and other vital compounds. The ability of fixing atmospheric nitrogen by the nitrogenase enzyme complex is present in restricted prokaryotes (diazotrophs). The other reduction pathways are assimilatory nitrate reduction and dissimilatory nitrate reduction both for conversion to ammonia, and denitrification. Denitrification is a respiration in which nitrate or nitrite is reduced as a terminal electron acceptor under low oxygen or anoxic conditions, producing gaseous nitrogen compounds (N2, NO and N2O) to the atmosphere. The two oxidation pathways are nitrification and anaerobic ammonium oxidation (anammox). Nitrification is the oxidation of ammonia (NH3) with oxygen into nitrite followed by the oxidation of nitrite into nitrate. The first step is performed by ammonia-oxidizing microorganisms (e.g., Nitrosomonas and Nitrosococcus) and the second step by nitrite-oxidizing microorganisms (e.g., Nitrobacter). Anammox is a biochemical process of oxidizing ammonium (NH4+) into dinitrogen gas (N2) using nitrite as an electron acceptor. It occurs in the anammoxosome, a membrane bound compartment inside the cytoplasm, of anammox bacteria (e.g., Planctomycetes).

Assimilatory nitrate reduction, nitrate => ammonia (module M00531, complete in this genome)
Step 1: Nitrate <=> Nitrite. Nitrite + Acceptor + H2O <=> Nitrate + Reduced acceptor (R00798, EC 1.7.99.-). Catalysed by assimilatory nitrate reductase catalytic subunit: narB (MIM_c09450).
Step 2: Nitrite => Ammonia. Ammonia + 3 NAD+ + 2 H2O <=> Nitrite + 3 NADH + 3 H+ (R00787, EC 1.7.1.4). Catalysed by nitrite reductase [NAD(P)H] small subunit: nirD (MIM_c09440); nitrite reductase [NAD(P)H] large subunit: nirB (MIM_c09430). Alternatively: Ammonia + 3 NADP+ + 2 H2O <=> Nitrite + 3 NADPH + 3 H+ (R00789, EC 1.7.1.4). Catalysed by nitrite reductase [NAD(P)H] small subunit: nirD; nitrite reductase [NAD(P)H] large subunit: nirB.

Further reactions
  Ammonia => L-Glutamine. ATP + L-Glutamate + Ammonia <=> ADP + Orthophosphate + L-Glutamine (R00253, EC 6.3.1.2). Catalysed by glutamine synthetase: glnA (MIM_c18940).
  L-Glutamate <=> Ammonia. L-Glutamate + NAD+ + H2O <=> 2-Oxoglutarate + Ammonia + NADH + H+ (R00243, EC 1.4.1.3). Catalysed by glutamate dehydrogenase (NAD(P)+): gdhA2 (MIM_c19650).
  L-Glutamate <=> Ammonia. L-Glutamate + NADP+ + H2O <=> 2-Oxoglutarate + Ammonia + NADPH + H+ (R00248, EC 1.4.1.13, 1.4.1.3, 1.4.1.4). Catalysed by glutamate dehydrogenase (NAD(P)+): gdhA2; glutamate dehydrogenase (NADP+): gdhA1 (MIM_c12200); glutamate synthase (NADPH) large chain: gltB (MIM_c04730); glutamate synthase (NADPH) small chain: gltD (MIM_c04740).
  L-Glutamine => L-Glutamate. 2 L-Glutamate + NADP+ <=> L-Glutamine + 2-Oxoglutarate + NADPH + H+ (R00114, EC 1.4.1.13). Catalysed by glutamate synthase (NADPH) large chain: gltB; glutamate synthase (NADPH) small chain: gltD.
  CO2 => HCO3-. HCO3- + H+ <=> CO2 + H2O (R10092, EC 4.2.1.1). Catalysed by carbonic anhydrase: MIM_c30930.
  HCO3- + Cyanate => Carbamate. Cyanate + H+ + HCO3- <=> CO2 + Carbamate (R03546, EC 4.2.1.104). Catalysed by cyanate lyase: cynS (MIM_c34050).
  2-Nitropropane => Nitrite. Ethylnitronate + Oxygen + Reduced FMN <=> Acetaldehyde + Nitrite + FMN + H2O (R00025, EC 1.13.12.16). Catalysed by nitronate monooxygenase: MIM_c03930, MIM_c12000, MIM_c16140, MIM_c24920.

Other genes on the map
  nrtA (MIM_c09400): nitrate/nitrite transport system substrate-binding protein [K15576]
  ntrA (MIM_c34080): nitrate/nitrite transport system substrate-binding protein [K15576]
  nrtB (MIM_c09410): nitrate/nitrite transport system permease protein [K15577]
  ntrB (MIM_c34070): nitrate/nitrite transport system permease protein [K15577]
  nasD (MIM_c09420): nitrate transport protein NasD [K15578; EC 7.3.2.4]
  ntrCD (MIM_c34060): nitrate ABC transporter ATP-binding proteins C and D [K15578; EC 7.3.2.4]

Modules complete in this genome
  Assimilatory nitrate reduction, nitrate => ammonia (M00531)
